Organism: Homo sapiens

Components:
1. MARK1 (Serine/threonine-protein kinase MARK1, UniProt Q9P0L2)
2. CERT1 (Ceramide transfer protein, UniProt Q9Y5P4)

hu.MAP: huMAP3_01298.1
Evidence: machine learning method evidence used in automatic assertion (ECO:0008004)

Complex: Predicted complex CERT1-MARK1
Complex Portal accession: CPX-12563